Organism: Pseudonocardia sulfidoxydans NBRC 16205. Proteins placed by automatic annotation (unreviewed entries).

Sub-pathway: UDP from UMP (UMPK route)
Step 1 of 1: UMP kinase (EC 2.7.4.22). Genes: pyrH (PSU4_57870, A0A511DRI2)
  UMP + ATP = UDP + ADP [RHEA:24400]

Sub-pathway: CTP from UDP
Step 2 of 2: CTP synthase (glutamine hydrolyzing) (EC 6.3.4.2). Genes: pyrG (PSU4_50970, A0A511DPF8)
  UTP + L-glutamine + ATP + H2O = CTP + L-glutamate + ADP + phosphate + 2 H(+) [RHEA:26426]
  L-glutamine + H2O = L-glutamate + NH4(+) [RHEA:15889]
  UTP + NH4(+) + ATP = CTP + ADP + phosphate + 2 H(+) [RHEA:16597]

Pathway: CTP biosynthesis via de novo pathway (pyrimidine metabolism) in Pseudonocardia sulfidoxydans NBRC 16205.
